Glycine biosynthesis in Paenibacillus solani

Class: Amino-acid biosynthesis. Proteins placed by automatic annotation (unreviewed entries).

Sub-pathway: glycine from L-serine
Step 1 of 1: glycine hydroxymethyltransferase (EC 2.1.2.1). Genes: glyA (AM231_26865, A0A0M1N257), glyA (AM231_10770, A0A0M1P8E0)
  (6R)-5,10-methylene-5,6,7,8-tetrahydrofolate + glycine + H2O = (6S)-5,6,7,8-tetrahydrofolate + L-serine [RHEA:15481]
